superpathway of phenylalanine, tyrosine, and tryptophan biosynthesis

Organism: Streptococcus pneumoniae Taiwan19F-14
Source: SPNE487213Cyc 17.0 (computationally predicted pathway/genome database)

Identifier: COMPLETE-ARO-PWY
Synonyms: complete aromatic amino acid biosynthesis; aromatic amino acid biosynthesis
Pathway class: Amino Acids Biosynthesis
Sub-pathways: tryptophan biosynthesis; phenylalanine biosynthesis I; tyrosine biosynthesis I; chorismate biosynthesis I
Linked pathways: D-erythrose 4-phosphate -> pentose phosphate pathway (non-oxidative branch)
Evidence: computational

Reactions in order:
[3-dehydroquinate biosynthesis I]
1. phosphoenolpyruvate + D-erythrose 4-phosphate + H2O => 3-deoxy-D-arabino-heptulosonate-7-phosphate + phosphate (EC 2.5.1.54; DAHPSYN-RXN)
   enzyme: phospho-2-dehydro-3-deoxyheptonate aldolase, encoded by SPT_1638, SPT_1639; located in cytoplasm
2. 3-deoxy-D-arabino-heptulosonate-7-phosphate => 3-dehydroquinate + phosphate (EC 4.2.3.4; 3-DEHYDROQUINATE-SYNTHASE-RXN)
   enzyme: 3-dehydroquinate synthase, encoded by aroB (SPT_0898); located in cytoplasm
[chorismate biosynthesis from 3-dehydroquinate]
3. 3-dehydroquinate => H2O + 3-dehydroshikimate (EC 4.2.1.10; 3-DEHYDROQUINATE-DEHYDRATASE-RXN)
   enzyme: 3-dehydroquinate dehydratase, encoded by aroD (SPT_0896); located in cytoplasm
4. 3-dehydroshikimate + NAD(P)H + H+ => shikimate + NAD(P)+ (EC 1.1.1.282; RXN-7968)
   enzyme: shikimate dehydrogenase, encoded by aroE (SPT_0897); located in unknown space; evidence: computational, PMID 15189570
5. H+ + 3-dehydroshikimate + NADPH => shikimate + NADP+ (EC 1.1.1.25; SHIKIMATE-5-DEHYDROGENASE-RXN)
   enzyme: shikimate 5-dehydrogenase, encoded by aroE (SPT_0897); located in unknown space
   follows step 3
6. shikimate + ATP => H+ + shikimate-3-phosphate + ADP (EC 2.7.1.71; SHIKIMATE-KINASE-RXN)
   enzyme: shikimate kinase, encoded by SPT_0598; located in cytoplasm
   enzyme: shikimate kinase, encoded by aroK (SPT_0903); located in unknown space
   follows step 4
7. shikimate-3-phosphate + phosphoenolpyruvate => 5-enolpyruvyl-shikimate-3-phosphate + phosphate (EC 2.5.1.19; 2.5.1.19-RXN)
   enzyme: 3-phosphoshikimate 1-carboxyvinyltransferase, encoded by aroA (SPT_0902); located in cytoplasm
8. 5-enolpyruvyl-shikimate-3-phosphate => phosphate + chorismate (EC 4.2.3.5; CHORISMATE-SYNTHASE-RXN)
   enzyme: chorismate synthase, encoded by aroC (SPT_0899); located in cytoplasm
[tyrosine biosynthesis I]
9. chorismate => prephenate (EC 5.4.99.5; CHORISMATEMUT-RXN)
   enzyme: chorismate mutase, encoded by SPT_0904; located in cytoplasm; evidence: computational, PMID 15189570
10. prephenate + NAD+ => 4-hydroxyphenylpyruvate + CO2 + NADH (EC 1.3.1.12; PREPHENATEDEHYDROG-RXN)
   enzyme: prephenate dehydrogenase, encoded by SPT_0900; located in cytoplasm
11. 4-hydroxyphenylpyruvate + L-glutamate => L-tyrosine + 2-oxoglutarate (EC 2.6.1.57; TYRAMINOTRANS-RXN)
   no enzyme is linked to this step in the database
[tryptophan biosynthesis]
12. chorismate + L-glutamine => H+ + anthranilate + L-glutamate + pyruvate (EC 4.1.3.27; ANTHRANSYN-RXN)
   enzyme: anthranilate synthase component I, encoded by trpE (SPT_1740); located in cytoplasm
   enzyme: anthranilate synthase component II, encoded by pabA (SPT_1739); located in cytoplasm
13. anthranilate + 5-phospho-α-D-ribose 1-diphosphate => N-(5'-phosphoribosyl)-anthranilate + diphosphate (EC 2.4.2.18; PRTRANS-RXN)
   enzyme: anthranilate phosphoribosyltransferase, encoded by trpD (SPT_1738); located in cytoplasm
14. N-(5'-phosphoribosyl)-anthranilate => 1-(o-carboxyphenylamino)-1'-deoxyribulose-5'-phosphate (EC 5.3.1.24; PRAISOM-RXN)
   enzyme: N-(5'-phosphoribosyl)anthranilate isomerase, encoded by trpF (SPT_1736); located in unknown space
15. H+ + 1-(o-carboxyphenylamino)-1'-deoxyribulose-5'-phosphate => (1S,2R)-1-C-(indol-3-yl)glycerol 3-phosphate + CO2 + H2O (EC 4.1.1.48; IGPSYN-RXN)
   enzyme: indole-3-glycerol-phosphate synthase, encoded by trpC (SPT_1737); located in cytoplasm
16. (1S,2R)-1-C-(indol-3-yl)glycerol 3-phosphate => indole + D-glyceraldehyde 3-phosphate (EC 4.1.2.8; RXN0-2381)
   enzyme: tryptophan synthase subunit beta, encoded by trpB (SPT_1735); located in cytoplasm
   enzyme: tryptophan synthase subunit alpha, encoded by trpA (SPT_1734); located in cytoplasm
17. L-serine + indole => L-tryptophan + H2O (EC 4.2.1.122; RXN0-2382)
   enzyme: tryptophan synthase subunit beta, encoded by trpB (SPT_1735); located in cytoplasm
   enzyme: tryptophan synthase subunit alpha, encoded by trpA (SPT_1734); located in cytoplasm
[phenylalanine biosynthesis I]
18. H+ + prephenate => 2-oxo-3-phenylpropanoate + H2O + CO2 (EC 4.2.1.51; PREPHENATEDEHYDRAT-RXN)
   enzyme: prephenate dehydratase, encoded by SPT_0904; located in cytoplasm
   follows step 9
19. 2-oxo-3-phenylpropanoate + L-glutamate => L-phenylalanine + 2-oxoglutarate (EC 2.6.1.57; PHEAMINOTRANS-RXN)
   enzyme: aromatic amino acid aminotransferase, encoded by SPT_0073; located in cytoplasm

Genes (19): SPT_1638, SPT_1639, aroB, aroD, aroE, SPT_0598, aroK, aroA, aroC, SPT_0904, SPT_0900, trpE, pabA, trpD, trpF, trpC, trpB, trpA, SPT_0073
